MapMan bin: Protein biosynthesis > mRNA quality control > Exon Junction complex (EJC)
Species: Erigeron canadensis
Database: MapMan bin assignment (PLAZA 5.0)
Identifier: 17.3.1
Parent bin: Protein biosynthesis > mRNA quality control
Child terms with annotated genes: Protein biosynthesis > mRNA quality control > Exon Junction complex (EJC) > core components (6); Protein biosynthesis > mRNA quality control > Exon Junction complex (EJC) > peripheral components (7)

Protein biosynthesis > mRNA quality control > Exon Junction complex (EJC) > core components (6):
ECA232G0872 ECA233G6223 ECA234G1424 ECA246G4738 ECA247G3305 ECA248G3198

Protein biosynthesis > mRNA quality control > Exon Junction complex (EJC) > peripheral components (7):
ECA238G4732, ECA240G2670, ECA240G2283, ECA232G4146, ECA247G0723, ECA238G0951, ECA240G2789
